Nitrogen metabolism in Hydrogenophaga taeniospiralis NBRC 102512
Subsystem of EMBL GEMs Hydrogenophaga taeniospiralis NBRC 102512, a genome-scale metabolic model of Hydrogenophaga taeniospiralis NBRC 102512. It holds 6 reactions and 5 genes.
The model file names no subsystems; reactions are grouped by the subsystem or pathway that their identifiers have in BiGG, VMH, KEGG or MetaCyc, so a group may be only a fragment of its pathway.

1. Allantoinase, EC 3.5.2.5
   Allantoin + H2O -> Allantoate + H+  (cytosol)
   Genes: WP_068172067.1

2. Cyanate aminohydrolase, EC 4.2.1.104
   Cyanate + 3 H+ + Bicarbonate -> 2 CO2 + Ammonium  (cytosol)
   Genes: WP_068170181.1

3. GLYCL 2, EC 2.1.2.10
   CO2 + 5,10-Methylenetetrahydrofolate + NADH + Ammonium -> Glycine + NAD+ + 5,6,7,8-Tetrahydrofolate  (cytosol)
   Genes: WP_068166920.1

4. Carboxylic acid dissociation
   CO2 + H2O <-> Carbonic acid  (cytosol)
   Genes: WP_068175079.1

5. Ferredoxin-nitrate reductase, EC 1.7.7.2
   2 H+ + Nitrate + 2 Reduced ferredoxin -> H2O + Nitrite + 2 Oxidized ferredoxin  (cytosol)
   Genes: WP_068174125.1

6. Ureidoglycolate hydrolase, EC 3.5.3.19
   2 H+ + H2O + (-)-Ureidoglycolate -> CO2 + Glyoxylate + 2 Ammonium  (cytosol)

Genes: WP_068172067.1, WP_068170181.1, WP_068166920.1, WP_068175079.1, WP_068174125.1